One subsystem of AGORA2 Enterococcus faecalis ERR1203928, a genome-scale metabolic model of Enterococcus faecalis ERR1203928, version 2.01: 3 reactions and 2 genes.

- (S)-2-Acetolactate + H+ => (R)-Acetoin + CO2 in the cytosol. acetolactate decarboxylase (EC 4.1.1.5), encoded by ERR1203928.contigs.RAST.CDS.1901.
- (R)-Acetoin + CoA + NAD+ <=> Acetaldehyde + Acetyl-CoA + H+ + NADH in the cytosol. acetoin dehydrogenase complex (EC 2.3.1.190), no gene assigned.
- ATP + Butyrate <=> ADP + Butanoyl phosphate in the cytosol. Butyrate kinase, reversible (EC 2.7.2.7), encoded by ERR1203928.contigs.RAST.CDS.2214.

Genes: ERR1203928.contigs.RAST.CDS.1901, ERR1203928.contigs.RAST.CDS.2214

Subsystem: Butanoate metabolism